A KEGG organism pathway
Organism: Mycolicibacterium hassiacum (Prokaryotes > Bacteria > Actinomycetota > Mycolicibacterium)
Genes are placed on KEGG's reference pathway by orthology. The organism may not use every step.

[Genes]
- trpE (MHAS_02046): Anthranilate synthase component 1 [K01657; EC 4.1.3.27]
- aroG_1 (MHAS_00376): Phospho-2-dehydro-3-deoxyheptonate aldolase, Phe-sensitive [K01626; EC 2.5.1.54]
- aroG_2 (MHAS_01530): Phospho-2-dehydro-3-deoxyheptonate aldolase AroG [K01626; EC 2.5.1.54]
- gadB (MHAS_00353): Glutamate decarboxylase beta [K01580; EC 4.1.1.15]
- MHAS_01016: hypothetical protein [K01999]
- braC (MHAS_02019): Leucine-, isoleucine-, valine-, threonine-, and alanine-binding protein [K01999]
- livH_1 (MHAS_02018): High-affinity branched-chain amino acid transport system permease protein LivH [K01997]
- MHAS_02017: hypothetical protein [K01998]
- lptB (MHAS_02016): Lipopolysaccharide export system ATP-binding protein LptB [K01995]
- livF_1 (MHAS_02015): High-affinity branched-chain amino acid transport ATP-binding protein LivF [K01996]
- fadD_1 (MHAS_00735): Long-chain-fatty-acid--CoA ligase [K01897; EC 6.2.1.3]
- lcfB_5 (MHAS_01399): Long-chain-fatty-acid--CoA ligase [K01897; EC 6.2.1.3]
- MHAS_01521: Long-chain-fatty-acid--CoA ligase FadD15 [K01897; EC 6.2.1.3]
- menE_1 (MHAS_02641): 2-succinylbenzoate--CoA ligase [K01897; EC 6.2.1.3]
- lcfB_12 (MHAS_02990): Long-chain-fatty-acid--CoA ligase [K01897; EC 6.2.1.3]
- lcfB_13 (MHAS_03092): Long-chain-fatty-acid--CoA ligase [K01897; EC 6.2.1.3]
- lcfB_17 (MHAS_04271): Long-chain-fatty-acid--CoA ligase [K01897; EC 6.2.1.3]
- MHAS_04979: Long-chain-fatty-acid--CoA ligase FadD13 [K01897; EC 6.2.1.3]
- crp_1 (MHAS_01573): CRP-like cAMP-activated global transcriptional regulator [K10914]
- crp_2 (MHAS_03873): CRP-like cAMP-activated global transcriptional regulator [K10914]
- crp_3 (MHAS_04324): CRP-like cAMP-activated global transcriptional regulator [K10914]
- ribD_1 (MHAS_02171): Riboflavin biosynthesis protein RibD [K11752; EC 3.5.4.26, 1.1.1.193]
- hbpA (MHAS_01325): Heme-binding protein A [K02035]
- dppA (MHAS_01430): Periplasmic dipeptide transport protein [K02035]
- MHAS_02255: putative lipoprotein [K02035]
- appA (MHAS_04817): Oligopeptide-binding protein AppA [K02035]
- gsiC_1 (MHAS_01324): Glutathione transport system permease protein GsiC [K02033]
- gsiC_2 (MHAS_01429): Glutathione transport system permease protein GsiC [K02033]
- oppB (MHAS_04818): Oligopeptide transport system permease protein OppB [K02033]
- oppC (MHAS_01323): Oligopeptide transport system permease protein OppC [K02034]
- gsiD (MHAS_01428): Glutathione transport system permease protein GsiD [K02034]
- dppC (MHAS_04820): Dipeptide transport system permease protein DppC [K02034]
- gsiA_1 (MHAS_01322): Glutathione import ATP-binding protein GsiA [K02031, K02032]
- gsiA_2 (MHAS_01427): Glutathione import ATP-binding protein GsiA [K02031, K02032]
- ddpD (MHAS_04821): putative D,D-dipeptide transport ATP-binding protein DdpD [K02031]
- yidC (MHAS_04227): Membrane protein insertase YidC [K03217]
- secE (MHAS_00160): Protein translocase subunit SecE [K03073]
- secG (MHAS_02155): putative protein-export membrane protein SecG [K03075]
- secY (MHAS_00260): Protein translocase subunit SecY [K03076]
- MHAS_02258: hypothetical protein [K03210]
- secA_1 (MHAS_00536): Protein translocase subunit SecA [K03070; EC 7.4.2.8]
- secA_2 (MHAS_01798): Protein translocase subunit SecA [K03070; EC 7.4.2.8]
- ftsY (MHAS_00982): Signal recognition particle receptor FtsY [K03110]
- ffh (MHAS_00986): Signal recognition particle protein [K03106; EC 3.6.5.4]

[Compounds on the reference map, across all species]
Oxygen; Orthophosphate; Sulfate; Succinate semialdehyde; 4-Aminobutanoate; L-Noradrenaline; L-Adrenaline; L-Fucose; N-Butyryl-L-homoserine lactone; N-(3-Oxooctanoyl)homoserine lactone; N-Heptanoylhomoserine lactone; N-(3-Hydroxy-7-cis-tetradecenoyl)homoserine lactone; 2-Heptyl-3-hydroxy-quinolone; AI-2; 3',5'-Cyclic diGMP; CAI-1; N-Acyl-L-homoserine lactone; cis-11-Methyl-2-dodecenoic acid; 2-Heptyl-4(1H)-quinolone; N-(4-Coumaroyl)-L-homoserine lactone; (4S)-4-Hydroxy-5-phosphooxypentane-2,3-dione; N-(3-Hydroxybutanoyl)-L-homoserine lactone; N-Hexanoyl-L-homoserine lactone; N-(3-Oxohexanoyl)-L-homoserine lactone; N-Octanoyl-L-homoserine lactone; N-3-Hydroxyoctanoyl-L-homoserine lactone; N-3-Oxo-dodecanoyl-L-homoserine lactone; cis-2-Dodecenoic acid; AIP-1; CSP; CSP; Blp; SHP2; SHP3; cCF10; iCF10; cAD1; iAD1; ComX pheromone; PhrA pentapeptide; PhrC pentapeptide; PhrE pentapeptide; PhrF pentapeptide; PhrG pentapeptide; PhrH pentapeptide; PhrK pentapeptide; NprX peptide; PapR peptide; AIP-2; AIP-3; AIP-4; AgrD peptide; AgrD1 peptide; GBAP; R-THMF

The pathway described above: Quorum sensing - Mycolicibacterium hassiacum
KEGG pathway mhas02024
Class: Cellular Processes > Cellular community - prokaryotes

Quorum sensing (QS) is a regulatory system that allows bacteria to share information about cell density and adjust gene expression accordingly. All QS bacteria produce and release chemical signal molecules called autoinducers (AIs) that increase in concentration as a function of cell density. The most commonly studied AIs belong to one of the following three categories: acylated homoserine lactones, also referred to as AI-1, used by Gram-negative bacteria; peptide signals, used by Gram-positive bacteria; and AI-2, used by both Gram-negative and Gram-positive bacteria. QS can be divided into at least 4 steps: production of AIs by the bacterial cell; release of AIs, either actively or passively, into the surrounding environment; recognition of AIs by specific receptors; and leading to changes in gene regulation once they exceed a threshold concentration. The processes controlled by QS include virulence, competence, conjugation, antibiotic production, motility, sporulation, and biofilm formation.

[Related pathways]
- Flagellar assembly
